Organism: Acer truncatum
Source: MapMan bin assignment (PLAZA 5.0)

Genes assigned to this bin (8):
Atru.chr12.955, Atru.chr12.956, Atru.chr12.957, Atru.chr12.958, Atru.chr2.763, Atru.chr5.1592, Atru.chr9.2029, Atru.chr9.2037

MapMan bin: Solute transport > carrier-mediated transport > APC superfamily > AAAP family > gamma-aminobutyric acid transporter (GAT)
Identifier: 24.2.3.4.6
Parent bin: Solute transport > carrier-mediated transport > APC superfamily > AAAP family
